Pathway: Base excision repair - Viridibacillus arvi
KEGG pathway vij03410
Organism: Viridibacillus arvi (Prokaryotes > Bacteria > Bacilli > Viridibacillus)
Projected from a reference pathway through KEGG orthologs, so not all of it need apply to this organism.
Class: Genetic Information Processing > Replication and repair

[Genes]
nth (JNUCC6_21445): endonuclease III [K10773; EC 3.2.2.-, 4.2.99.18]
JNUCC6_17280: uracil-DNA glycosylase [K03648; EC 3.2.2.27]
mutY (JNUCC6_11755): A/G-specific adenine glycosylase [K03575; EC 3.2.2.31]
mutM (JNUCC6_09640): bifunctional DNA-formamidopyrimidine glycosylase/DNA-(apurinic or apyrimidinic site) lyase [K10563; EC 3.2.2.23, 4.2.99.18]
JNUCC6_14945: DNA-3-methyladenine glycosylase 2 family protein [K01247; EC 3.2.2.21]
xth (JNUCC6_12990): exodeoxyribonuclease III [K01142; EC 3.1.11.2]
JNUCC6_08175: deoxyribonuclease IV [K01151; EC 3.1.21.2]
polA (JNUCC6_09645): DNA polymerase I [K02335; EC 2.7.7.7]
recJ (JNUCC6_08745): single-stranded-DNA-specific exonuclease RecJ [K07462; EC 3.1.-.-]
ligA (JNUCC6_12140): NAD-dependent DNA ligase LigA [K01972; EC 6.5.1.2]
